Purine nucleoside salvage in Acetohalobium arabaticum DSM 5501

Class: Purine metabolism. Proteins placed by automatic annotation (unreviewed entries).

Member: purine-nucleoside phosphorylase (EC 2.4.2.1). Genes: Acear_1710 (D9QRS4)
  a purine 2'-deoxy-D-ribonucleoside + phosphate = a purine nucleobase + 2-deoxy-alpha-D-ribose 1-phosphate [RHEA:36431]
